S-adenosyl-L-methionine biosynthesis in Aspergillus uvarum CBS 121591

Class: Amino-acid biosynthesis. Proteins placed by automatic annotation (unreviewed entries).

Sub-pathway: S-adenosyl-L-methionine from L-methionine
Step 1 of 1: methionine adenosyltransferase (EC 2.5.1.6). Genes: BO82DRAFT_349761 (A0A319CPD0)
  L-methionine + ATP + H2O = S-adenosyl-L-methionine + phosphate + diphosphate [RHEA:21080]

Not placed at a step:
Other members. Genes: BO82DRAFT_349527 (A0A319CRY8)
